Organism: Solanum melongena
Source: PlantRegMap (part 3 of 3)
Method: promoter scan with the factor's binding motif, no further support

Genes with the motif in their promoter, continued:
Sme2.5_08842.1_g00001.1, Sme2.5_08842.1_g00002.1, Sme2.5_08849.1_g00001.1, Sme2.5_08870.1_g00002.1, Sme2.5_08883.1_g00004.1, Sme2.5_08894.1_g00005.1, Sme2.5_08909.1_g00004.1, Sme2.5_08912.1_g00005.1, Sme2.5_08913.1_g00001.1, Sme2.5_08921.1_g00002.1, Sme2.5_08921.1_g00003.1, Sme2.5_08922.1_g00001.1, Sme2.5_08922.1_g00002.1, Sme2.5_08923.1_g00002.1, Sme2.5_08924.1_g00009.1, Sme2.5_08932.1_g00003.1, Sme2.5_08940.1_g00001.1, Sme2.5_08952.1_g00001.1, Sme2.5_08952.1_g00002.1, Sme2.5_08952.1_g00003.1, Sme2.5_08955.1_g00001.1, Sme2.5_08967.1_g00003.1, Sme2.5_08997.1_g00002.1, Sme2.5_09034.1_g00004.1, Sme2.5_09050.1_g00003.1,
Sme2.5_09062.1_g00002.1, Sme2.5_09075.1_g00002.1, Sme2.5_09090.1_g00003.1, Sme2.5_09101.1_g00003.1, Sme2.5_09106.1_g00001.1, Sme2.5_09111.1_g00002.1, Sme2.5_09122.1_g00001.1, Sme2.5_09133.1_g00002.1, Sme2.5_09133.1_g00003.1, Sme2.5_09134.1_g00001.1, Sme2.5_09143.1_g00003.1, Sme2.5_09156.1_g00001.1, Sme2.5_09156.1_g00002.1, Sme2.5_09181.1_g00003.1, Sme2.5_09186.1_g00001.1, Sme2.5_09193.1_g00001.1, Sme2.5_09219.1_g00001.1, Sme2.5_09236.1_g00001.1, Sme2.5_09242.1_g00002.1, Sme2.5_09250.1_g00002.1, Sme2.5_09276.1_g00004.1, Sme2.5_09293.1_g00002.1, Sme2.5_09293.1_g00003.1, Sme2.5_09296.1_g00001.1, Sme2.5_09310.1_g00002.1,
Sme2.5_09323.1_g00002.1, Sme2.5_09326.1_g00001.1, Sme2.5_09332.1_g00002.1, Sme2.5_09333.1_g00002.1, Sme2.5_09333.1_g00003.1, Sme2.5_09366.1_g00002.1, Sme2.5_09367.1_g00002.1, Sme2.5_09367.1_g00003.1, Sme2.5_09369.1_g00002.1, Sme2.5_09372.1_g00002.1, Sme2.5_09372.1_g00003.1, Sme2.5_09379.1_g00002.1, Sme2.5_09413.1_g00002.1, Sme2.5_09419.1_g00004.1, Sme2.5_09436.1_g00003.1, Sme2.5_09436.1_g00004.1, Sme2.5_09445.1_g00004.1, Sme2.5_09446.1_g00001.1, Sme2.5_09447.1_g00001.1, Sme2.5_09450.1_g00001.1, Sme2.5_09462.1_g00005.1, Sme2.5_09517.1_g00002.1, Sme2.5_09519.1_g00001.1, Sme2.5_09525.1_g00003.1, Sme2.5_09540.1_g00003.1,
Sme2.5_09564.1_g00002.1, Sme2.5_09572.1_g00002.1, Sme2.5_09578.1_g00001.1, Sme2.5_09590.1_g00002.1, Sme2.5_09590.1_g00003.1, Sme2.5_09603.1_g00001.1, Sme2.5_09603.1_g00002.1, Sme2.5_09629.1_g00002.1, Sme2.5_09663.1_g00002.1, Sme2.5_09664.1_g00001.1, Sme2.5_09670.1_g00001.1, Sme2.5_09671.1_g00001.1, Sme2.5_09677.1_g00004.1, Sme2.5_09693.1_g00002.1, Sme2.5_09702.1_g00002.1, Sme2.5_09707.1_g00002.1, Sme2.5_09741.1_g00002.1, Sme2.5_09751.1_g00003.1, Sme2.5_09762.1_g00001.1, Sme2.5_09771.1_g00003.1, Sme2.5_09787.1_g00002.1, Sme2.5_09798.1_g00002.1, Sme2.5_09808.1_g00001.1, Sme2.5_09808.1_g00002.1, Sme2.5_09821.1_g00001.1,
Sme2.5_09857.1_g00002.1, Sme2.5_09858.1_g00002.1, Sme2.5_09865.1_g00005.1, Sme2.5_09871.1_g00001.1, Sme2.5_09874.1_g00002.1, Sme2.5_09877.1_g00002.1, Sme2.5_09892.1_g00001.1, Sme2.5_09901.1_g00003.1, Sme2.5_09915.1_g00003.1, Sme2.5_09926.1_g00001.1, Sme2.5_09940.1_g00001.1, Sme2.5_09945.1_g00002.1, Sme2.5_09948.1_g00002.1, Sme2.5_09973.1_g00003.1, Sme2.5_10000.1_g00003.1, Sme2.5_10017.1_g00001.1, Sme2.5_10044.1_g00002.1, Sme2.5_10072.1_g00003.1, Sme2.5_10072.1_g00007.1, Sme2.5_10074.1_g00002.1, Sme2.5_10081.1_g00004.1, Sme2.5_10084.1_g00005.1, Sme2.5_10093.1_g00001.1, Sme2.5_10096.1_g00003.1, Sme2.5_10112.1_g00001.1,
Sme2.5_10120.1_g00002.1, Sme2.5_10127.1_g00001.1, Sme2.5_10132.1_g00001.1, Sme2.5_10141.1_g00002.1, Sme2.5_10151.1_g00003.1, Sme2.5_10154.1_g00002.1, Sme2.5_10165.1_g00001.1, Sme2.5_10165.1_g00002.1, Sme2.5_10171.1_g00001.1, Sme2.5_10172.1_g00001.1, Sme2.5_10176.1_g00001.1, Sme2.5_10193.1_g00002.1, Sme2.5_10205.1_g00001.1, Sme2.5_10225.1_g00001.1, Sme2.5_10242.1_g00004.1, Sme2.5_10242.1_g00005.1, Sme2.5_10249.1_g00001.1, Sme2.5_10252.1_g00002.1, Sme2.5_10257.1_g00002.1, Sme2.5_10258.1_g00002.1, Sme2.5_10263.1_g00002.1, Sme2.5_10274.1_g00002.1, Sme2.5_10275.1_g00001.1, Sme2.5_10300.1_g00002.1, Sme2.5_10303.1_g00001.1,
Sme2.5_10332.1_g00003.1, Sme2.5_10360.1_g00004.1, Sme2.5_10391.1_g00001.1, Sme2.5_10391.1_g00002.1, Sme2.5_10391.1_g00003.1, Sme2.5_10391.1_g00004.1, Sme2.5_10391.1_g00005.1, Sme2.5_10431.1_g00001.1, Sme2.5_10484.1_g00001.1, Sme2.5_10495.1_g00003.1, Sme2.5_10506.1_g00002.1, Sme2.5_10514.1_g00002.1, Sme2.5_10521.1_g00001.1, Sme2.5_10525.1_g00002.1, Sme2.5_10525.1_g00004.1, Sme2.5_10525.1_g00005.1, Sme2.5_10561.1_g00005.1, Sme2.5_10566.1_g00002.1, Sme2.5_10624.1_g00001.1, Sme2.5_10624.1_g00002.1, Sme2.5_10633.1_g00002.1, Sme2.5_10641.1_g00002.1, Sme2.5_10661.1_g00002.1, Sme2.5_10668.1_g00002.1, Sme2.5_10676.1_g00002.1,
Sme2.5_10698.1_g00003.1, Sme2.5_10722.1_g00002.1, Sme2.5_10750.1_g00001.1, Sme2.5_10763.1_g00001.1, Sme2.5_10784.1_g00001.1, Sme2.5_10796.1_g00001.1, Sme2.5_10796.1_g00002.1, Sme2.5_10823.1_g00002.1, Sme2.5_10826.1_g00003.1, Sme2.5_10834.1_g00001.1, Sme2.5_10848.1_g00002.1, Sme2.5_10857.1_g00003.1, Sme2.5_10880.1_g00001.1, Sme2.5_10883.1_g00002.1, Sme2.5_10903.1_g00002.1, Sme2.5_10903.1_g00003.1, Sme2.5_10903.1_g00004.1, Sme2.5_10903.1_g00005.1, Sme2.5_10903.1_g00006.1, Sme2.5_10903.1_g00007.1, Sme2.5_10911.1_g00001.1, Sme2.5_10923.1_g00002.1, Sme2.5_10927.1_g00004.1, Sme2.5_10930.1_g00004.1, Sme2.5_10960.1_g00002.1,
Sme2.5_10963.1_g00001.1, Sme2.5_10971.1_g00001.1, Sme2.5_10988.1_g00002.1, Sme2.5_10991.1_g00001.1, Sme2.5_10999.1_g00001.1, Sme2.5_11001.1_g00001.1, Sme2.5_11013.1_g00002.1, Sme2.5_11013.1_g00004.1, Sme2.5_11021.1_g00002.1, Sme2.5_11025.1_g00002.1, Sme2.5_11045.1_g00001.1, Sme2.5_11047.1_g00003.1, Sme2.5_11068.1_g00002.1, Sme2.5_11071.1_g00002.1, Sme2.5_11078.1_g00001.1, Sme2.5_11083.1_g00002.1, Sme2.5_11094.1_g00001.1, Sme2.5_11095.1_g00001.1, Sme2.5_11105.1_g00001.1, Sme2.5_11108.1_g00001.1, Sme2.5_11116.1_g00001.1, Sme2.5_11116.1_g00002.1, Sme2.5_11116.1_g00003.1, Sme2.5_11116.1_g00004.1, Sme2.5_11117.1_g00003.1,
Sme2.5_11134.1_g00001.1, Sme2.5_11147.1_g00003.1, Sme2.5_11149.1_g00002.1, Sme2.5_11152.1_g00003.1, Sme2.5_11153.1_g00002.1, Sme2.5_11155.1_g00003.1, Sme2.5_11174.1_g00004.1, Sme2.5_11179.1_g00004.1, Sme2.5_11203.1_g00001.1, Sme2.5_11209.1_g00002.1, Sme2.5_11228.1_g00001.1, Sme2.5_11228.1_g00002.1, Sme2.5_11236.1_g00002.1, Sme2.5_11250.1_g00001.1, Sme2.5_11255.1_g00001.1, Sme2.5_11257.1_g00001.1, Sme2.5_11257.1_g00002.1, Sme2.5_11257.1_g00003.1, Sme2.5_11261.1_g00001.1, Sme2.5_11262.1_g00002.1, Sme2.5_11278.1_g00001.1, Sme2.5_11339.1_g00003.1, Sme2.5_11342.1_g00001.1, Sme2.5_11345.1_g00001.1, Sme2.5_11357.1_g00001.1,
Sme2.5_11362.1_g00001.1, Sme2.5_11376.1_g00004.1, Sme2.5_11379.1_g00005.1, Sme2.5_11379.1_g00006.1, Sme2.5_11381.1_g00001.1, Sme2.5_11383.1_g00002.1, Sme2.5_11434.1_g00002.1, Sme2.5_11436.1_g00002.1, Sme2.5_11438.1_g00001.1, Sme2.5_11441.1_g00003.1, Sme2.5_11442.1_g00002.1, Sme2.5_11444.1_g00003.1, Sme2.5_11445.1_g00004.1, Sme2.5_11448.1_g00002.1, Sme2.5_11468.1_g00001.1, Sme2.5_11482.1_g00001.1, Sme2.5_11506.1_g00002.1, Sme2.5_11506.1_g00004.1, Sme2.5_11541.1_g00002.1, Sme2.5_11548.1_g00001.1, Sme2.5_11582.1_g00001.1, Sme2.5_11604.1_g00001.1, Sme2.5_11623.1_g00003.1, Sme2.5_11639.1_g00001.1, Sme2.5_11661.1_g00001.1,
Sme2.5_11667.1_g00001.1, Sme2.5_11669.1_g00002.1, Sme2.5_11669.1_g00003.1, Sme2.5_11671.1_g00002.1, Sme2.5_11682.1_g00004.1, Sme2.5_11686.1_g00002.1, Sme2.5_11708.1_g00001.1, Sme2.5_11708.1_g00002.1, Sme2.5_11708.1_g00003.1, Sme2.5_11708.1_g00004.1, Sme2.5_11708.1_g00005.1, Sme2.5_11716.1_g00001.1, Sme2.5_11729.1_g00001.1, Sme2.5_11746.1_g00002.1, Sme2.5_11752.1_g00001.1, Sme2.5_11761.1_g00001.1, Sme2.5_11790.1_g00003.1, Sme2.5_11798.1_g00001.1, Sme2.5_11803.1_g00001.1, Sme2.5_11817.1_g00001.1, Sme2.5_11854.1_g00001.1, Sme2.5_11854.1_g00002.1, Sme2.5_11855.1_g00003.1, Sme2.5_11858.1_g00001.1, Sme2.5_11878.1_g00003.1,
Sme2.5_11897.1_g00002.1, Sme2.5_11904.1_g00001.1, Sme2.5_11912.1_g00002.1, Sme2.5_11936.1_g00003.1, Sme2.5_11953.1_g00001.1, Sme2.5_11962.1_g00001.1, Sme2.5_11967.1_g00001.1, Sme2.5_11977.1_g00003.1, Sme2.5_12029.1_g00003.1, Sme2.5_12033.1_g00001.1, Sme2.5_12042.1_g00002.1, Sme2.5_12092.1_g00002.1, Sme2.5_12100.1_g00001.1, Sme2.5_12100.1_g00003.1, Sme2.5_12140.1_g00001.1, Sme2.5_12140.1_g00002.1, Sme2.5_12140.1_g00003.1, Sme2.5_12140.1_g00004.1, Sme2.5_12140.1_g00005.1, Sme2.5_12140.1_g00006.1, Sme2.5_12145.1_g00002.1, Sme2.5_12156.1_g00001.1, Sme2.5_12156.1_g00002.1, Sme2.5_12210.1_g00001.1, Sme2.5_12211.1_g00001.1,
Sme2.5_12211.1_g00002.1, Sme2.5_12229.1_g00001.1, Sme2.5_12234.1_g00001.1, Sme2.5_12245.1_g00001.1, Sme2.5_12245.1_g00002.1, Sme2.5_12267.1_g00006.1, Sme2.5_12298.1_g00002.1, Sme2.5_12311.1_g00003.1, Sme2.5_12327.1_g00002.1, Sme2.5_12355.1_g00001.1, Sme2.5_12369.1_g00001.1, Sme2.5_12378.1_g00001.1, Sme2.5_12384.1_g00002.1, Sme2.5_12384.1_g00003.1, Sme2.5_12384.1_g00004.1, Sme2.5_12385.1_g00003.1, Sme2.5_12391.1_g00001.1, Sme2.5_12422.1_g00001.1, Sme2.5_12456.1_g00001.1, Sme2.5_12456.1_g00002.1, Sme2.5_12464.1_g00001.1, Sme2.5_12476.1_g00001.1, Sme2.5_12478.1_g00002.1, Sme2.5_12480.1_g00003.1, Sme2.5_12491.1_g00001.1,
Sme2.5_12515.1_g00001.1, Sme2.5_12518.1_g00002.1, Sme2.5_12537.1_g00002.1, Sme2.5_12538.1_g00001.1, Sme2.5_12571.1_g00001.1, Sme2.5_12584.1_g00001.1, Sme2.5_12590.1_g00002.1, Sme2.5_12590.1_g00003.1, Sme2.5_12599.1_g00002.1, Sme2.5_12626.1_g00001.1, Sme2.5_12700.1_g00003.1, Sme2.5_12701.1_g00003.1, Sme2.5_12711.1_g00003.1, Sme2.5_12711.1_g00004.1, Sme2.5_12724.1_g00002.1, Sme2.5_12767.1_g00002.1, Sme2.5_12771.1_g00002.1, Sme2.5_12772.1_g00001.1, Sme2.5_12787.1_g00001.1, Sme2.5_12789.1_g00002.1, Sme2.5_12789.1_g00003.1, Sme2.5_12791.1_g00002.1, Sme2.5_12819.1_g00004.1, Sme2.5_12826.1_g00001.1, Sme2.5_12826.1_g00002.1,
Sme2.5_12852.1_g00002.1, Sme2.5_12876.1_g00001.1, Sme2.5_12917.1_g00001.1, Sme2.5_12922.1_g00001.1, Sme2.5_12924.1_g00003.1, Sme2.5_12933.1_g00001.1, Sme2.5_12949.1_g00002.1, Sme2.5_12979.1_g00001.1, Sme2.5_12995.1_g00002.1, Sme2.5_13034.1_g00001.1, Sme2.5_13035.1_g00002.1, Sme2.5_13038.1_g00003.1, Sme2.5_13041.1_g00001.1, Sme2.5_13054.1_g00002.1, Sme2.5_13059.1_g00001.1, Sme2.5_13063.1_g00001.1, Sme2.5_13085.1_g00001.1, Sme2.5_13093.1_g00003.1, Sme2.5_13108.1_g00002.1, Sme2.5_13144.1_g00002.1, Sme2.5_13146.1_g00002.1, Sme2.5_13180.1_g00004.1, Sme2.5_13185.1_g00003.1, Sme2.5_13200.1_g00001.1, Sme2.5_13219.1_g00002.1,
Sme2.5_13227.1_g00001.1, Sme2.5_13252.1_g00001.1, Sme2.5_13252.1_g00002.1, Sme2.5_13252.1_g00003.1, Sme2.5_13252.1_g00004.1, Sme2.5_13264.1_g00003.1, Sme2.5_13313.1_g00003.1, Sme2.5_13314.1_g00001.1, Sme2.5_13330.1_g00001.1, Sme2.5_13340.1_g00003.1, Sme2.5_13357.1_g00001.1, Sme2.5_13373.1_g00002.1, Sme2.5_13374.1_g00004.1, Sme2.5_13394.1_g00001.1, Sme2.5_13394.1_g00002.1, Sme2.5_13398.1_g00001.1, Sme2.5_13398.1_g00002.1, Sme2.5_13402.1_g00001.1, Sme2.5_13457.1_g00003.1, Sme2.5_13470.1_g00001.1, Sme2.5_13486.1_g00001.1, Sme2.5_13535.1_g00004.1, Sme2.5_13554.1_g00003.1, Sme2.5_13591.1_g00001.1, Sme2.5_13597.1_g00001.1,
Sme2.5_13616.1_g00003.1, Sme2.5_13629.1_g00001.1, Sme2.5_13642.1_g00001.1, Sme2.5_13651.1_g00002.1, Sme2.5_13666.1_g00002.1, Sme2.5_13724.1_g00002.1, Sme2.5_13731.1_g00001.1, Sme2.5_13741.1_g00002.1, Sme2.5_13751.1_g00002.1, Sme2.5_13773.1_g00002.1, Sme2.5_13807.1_g00002.1, Sme2.5_13839.1_g00001.1, Sme2.5_13839.1_g00002.1, Sme2.5_13842.1_g00003.1, Sme2.5_13845.1_g00001.1, Sme2.5_13845.1_g00003.1, Sme2.5_13847.1_g00002.1, Sme2.5_13865.1_g00001.1, Sme2.5_13874.1_g00002.1, Sme2.5_13874.1_g00003.1, Sme2.5_13874.1_g00004.1, Sme2.5_13888.1_g00001.1, Sme2.5_13906.1_g00002.1, Sme2.5_13913.1_g00001.1, Sme2.5_13913.1_g00002.1,
Sme2.5_13913.1_g00003.1, Sme2.5_13930.1_g00003.1, Sme2.5_13948.1_g00003.1, Sme2.5_13959.1_g00001.1, Sme2.5_13967.1_g00001.1, Sme2.5_13967.1_g00002.1, Sme2.5_13987.1_g00001.1, Sme2.5_13987.1_g00002.1, Sme2.5_13987.1_g00003.1, Sme2.5_13987.1_g00007.1, Sme2.5_13987.1_g00008.1, Sme2.5_13988.1_g00002.1, Sme2.5_13992.1_g00001.1, Sme2.5_14004.1_g00001.1, Sme2.5_14004.1_g00002.1, Sme2.5_14014.1_g00002.1, Sme2.5_14015.1_g00001.1, Sme2.5_14018.1_g00001.1, Sme2.5_14032.1_g00001.1, Sme2.5_14042.1_g00002.1, Sme2.5_14047.1_g00001.1, Sme2.5_14055.1_g00002.1, Sme2.5_14064.1_g00002.1, Sme2.5_14065.1_g00002.1, Sme2.5_14082.1_g00001.1,
Sme2.5_14137.1_g00003.1, Sme2.5_14137.1_g00006.1, Sme2.5_14163.1_g00001.1, Sme2.5_14187.1_g00003.1, Sme2.5_14196.1_g00001.1, Sme2.5_14196.1_g00002.1, Sme2.5_14197.1_g00001.1, Sme2.5_14197.1_g00002.1, Sme2.5_14211.1_g00001.1, Sme2.5_14213.1_g00001.1, Sme2.5_14228.1_g00001.1, Sme2.5_14229.1_g00001.1, Sme2.5_14240.1_g00003.1, Sme2.5_14265.1_g00001.1, Sme2.5_14280.1_g00001.1, Sme2.5_14283.1_g00002.1, Sme2.5_14284.1_g00001.1, Sme2.5_14311.1_g00002.1, Sme2.5_14318.1_g00002.1, Sme2.5_14350.1_g00001.1, Sme2.5_14352.1_g00001.1, Sme2.5_14408.1_g00002.1, Sme2.5_14436.1_g00004.1, Sme2.5_14444.1_g00001.1, Sme2.5_14453.1_g00001.1,
Sme2.5_14465.1_g00001.1, Sme2.5_14466.1_g00001.1, Sme2.5_14492.1_g00001.1, Sme2.5_14496.1_g00001.1, Sme2.5_14497.1_g00002.1, Sme2.5_14520.1_g00001.1, Sme2.5_14525.1_g00001.1, Sme2.5_14533.1_g00001.1, Sme2.5_14574.1_g00001.1, Sme2.5_14577.1_g00002.1, Sme2.5_14578.1_g00001.1, Sme2.5_14623.1_g00002.1, Sme2.5_14646.1_g00001.1, Sme2.5_14658.1_g00002.1, Sme2.5_14738.1_g00002.1, Sme2.5_14757.1_g00001.1, Sme2.5_14804.1_g00001.1, Sme2.5_14804.1_g00002.1, Sme2.5_14804.1_g00003.1, Sme2.5_14804.1_g00004.1, Sme2.5_14804.1_g00005.1, Sme2.5_14804.1_g00006.1, Sme2.5_14807.1_g00002.1, Sme2.5_14807.1_g00003.1, Sme2.5_14825.1_g00001.1,
Sme2.5_14826.1_g00001.1, Sme2.5_14838.1_g00001.1, Sme2.5_14859.1_g00001.1, Sme2.5_14861.1_g00001.1, Sme2.5_14896.1_g00001.1, Sme2.5_14906.1_g00002.1, Sme2.5_14926.1_g00001.1, Sme2.5_14933.1_g00002.1, Sme2.5_14935.1_g00002.1, Sme2.5_14982.1_g00001.1, Sme2.5_14982.1_g00002.1, Sme2.5_14989.1_g00002.1, Sme2.5_15024.1_g00003.1, Sme2.5_15063.1_g00001.1, Sme2.5_15067.1_g00001.1, Sme2.5_15091.1_g00002.1, Sme2.5_15096.1_g00003.1, Sme2.5_15117.1_g00001.1, Sme2.5_15150.1_g00002.1, Sme2.5_15153.1_g00001.1, Sme2.5_15157.1_g00001.1, Sme2.5_15165.1_g00002.1, Sme2.5_15165.1_g00003.1, Sme2.5_15172.1_g00003.1, Sme2.5_15190.1_g00001.1,
Sme2.5_15200.1_g00002.1, Sme2.5_15240.1_g00002.1, Sme2.5_15255.1_g00001.1, Sme2.5_15261.1_g00001.1, Sme2.5_15261.1_g00002.1, Sme2.5_15286.1_g00003.1, Sme2.5_15286.1_g00004.1, Sme2.5_15290.1_g00001.1, Sme2.5_15300.1_g00001.1, Sme2.5_15305.1_g00001.1, Sme2.5_15318.1_g00001.1, Sme2.5_15318.1_g00002.1, Sme2.5_15346.1_g00001.1, Sme2.5_15360.1_g00001.1, Sme2.5_15360.1_g00002.1, Sme2.5_15360.1_g00003.1, Sme2.5_15361.1_g00002.1, Sme2.5_15367.1_g00001.1, Sme2.5_15402.1_g00002.1, Sme2.5_15409.1_g00001.1, Sme2.5_15419.1_g00001.1, Sme2.5_15423.1_g00001.1, Sme2.5_15425.1_g00002.1, Sme2.5_15448.1_g00002.1, Sme2.5_15479.1_g00001.1,
Sme2.5_15495.1_g00001.1, Sme2.5_15499.1_g00001.1, Sme2.5_15527.1_g00001.1, Sme2.5_15549.1_g00002.1, Sme2.5_15557.1_g00001.1, Sme2.5_15581.1_g00001.1, Sme2.5_15592.1_g00001.1, Sme2.5_15592.1_g00002.1, Sme2.5_15592.1_g00003.1, Sme2.5_15592.1_g00004.1, Sme2.5_15598.1_g00002.1, Sme2.5_15602.1_g00002.1, Sme2.5_15617.1_g00001.1, Sme2.5_15628.1_g00001.1, Sme2.5_15628.1_g00002.1, Sme2.5_15636.1_g00001.1, Sme2.5_15668.1_g00001.1, Sme2.5_15711.1_g00001.1, Sme2.5_15738.1_g00002.1, Sme2.5_15745.1_g00001.1, Sme2.5_15788.1_g00002.1, Sme2.5_15790.1_g00002.1, Sme2.5_15795.1_g00001.1, Sme2.5_15810.1_g00001.1, Sme2.5_15810.1_g00002.1,
Sme2.5_15810.1_g00003.1, Sme2.5_15826.1_g00001.1, Sme2.5_15834.1_g00001.1, Sme2.5_15847.1_g00001.1, Sme2.5_15891.1_g00001.1, Sme2.5_15895.1_g00001.1, Sme2.5_15911.1_g00001.1, Sme2.5_15946.1_g00002.1, Sme2.5_15954.1_g00001.1, Sme2.5_15980.1_g00002.1, Sme2.5_16065.1_g00002.1, Sme2.5_16115.1_g00001.1, Sme2.5_16118.1_g00003.1, Sme2.5_16135.1_g00001.1, Sme2.5_16150.1_g00001.1, Sme2.5_16150.1_g00003.1, Sme2.5_16150.1_g00004.1, Sme2.5_16150.1_g00005.1, Sme2.5_16150.1_g00006.1, Sme2.5_16156.1_g00002.1, Sme2.5_16173.1_g00002.1, Sme2.5_16181.1_g00002.1, Sme2.5_16186.1_g00001.1, Sme2.5_16194.1_g00001.1, Sme2.5_16283.1_g00001.1,
Sme2.5_16310.1_g00001.1, Sme2.5_16330.1_g00002.1, Sme2.5_16340.1_g00002.1, Sme2.5_16343.1_g00003.1, Sme2.5_16362.1_g00001.1, Sme2.5_16389.1_g00001.1, Sme2.5_16390.1_g00002.1, Sme2.5_16425.1_g00001.1, Sme2.5_16430.1_g00001.1, Sme2.5_16442.1_g00001.1, Sme2.5_16442.1_g00002.1, Sme2.5_16442.1_g00003.1, Sme2.5_16459.1_g00001.1, Sme2.5_16462.1_g00001.1, Sme2.5_16463.1_g00001.1, Sme2.5_16480.1_g00002.1, Sme2.5_16546.1_g00002.1, Sme2.5_16618.1_g00001.1, Sme2.5_16658.1_g00001.1, Sme2.5_16689.1_g00001.1, Sme2.5_16699.1_g00001.1, Sme2.5_16723.1_g00001.1, Sme2.5_16790.1_g00002.1, Sme2.5_16790.1_g00003.1, Sme2.5_16804.1_g00001.1,
Sme2.5_16825.1_g00001.1, Sme2.5_16838.1_g00001.1, Sme2.5_16870.1_g00001.1, Sme2.5_16871.1_g00001.1, Sme2.5_16873.1_g00001.1, Sme2.5_16877.1_g00001.1, Sme2.5_16961.1_g00001.1, Sme2.5_17071.1_g00001.1, Sme2.5_17076.1_g00001.1, Sme2.5_17094.1_g00001.1, Sme2.5_17094.1_g00002.1, Sme2.5_17120.1_g00001.1, Sme2.5_17131.1_g00001.1, Sme2.5_17136.1_g00002.1, Sme2.5_17192.1_g00001.1, Sme2.5_17195.1_g00001.1, Sme2.5_17207.1_g00001.1, Sme2.5_17226.1_g00001.1, Sme2.5_17228.1_g00001.1, Sme2.5_17256.1_g00001.1, Sme2.5_17278.1_g00001.1, Sme2.5_17281.1_g00001.1, Sme2.5_17326.1_g00001.1, Sme2.5_17353.1_g00001.1, Sme2.5_17355.1_g00001.1,
Sme2.5_17386.1_g00001.1, Sme2.5_17387.1_g00001.1, Sme2.5_17387.1_g00002.1, Sme2.5_17393.1_g00002.1, Sme2.5_17460.1_g00001.1, Sme2.5_17524.1_g00001.1, Sme2.5_17533.1_g00001.1, Sme2.5_17554.1_g00002.1, Sme2.5_17570.1_g00002.1, Sme2.5_17574.1_g00001.1, Sme2.5_17574.1_g00002.1, Sme2.5_17625.1_g00001.1, Sme2.5_17642.1_g00001.1, Sme2.5_17710.1_g00002.1, Sme2.5_17749.1_g00001.1, Sme2.5_17749.1_g00002.1, Sme2.5_17749.1_g00005.1, Sme2.5_17764.1_g00001.1, Sme2.5_17792.1_g00001.1, Sme2.5_17802.1_g00001.1, Sme2.5_17848.1_g00001.1, Sme2.5_17853.1_g00001.1, Sme2.5_17853.1_g00002.1, Sme2.5_17862.1_g00002.1, Sme2.5_17895.1_g00001.1,
Sme2.5_17925.1_g00001.1, Sme2.5_17965.1_g00001.1, Sme2.5_17973.1_g00001.1, Sme2.5_17983.1_g00001.1, Sme2.5_18007.1_g00001.1, Sme2.5_18075.1_g00001.1, Sme2.5_18075.1_g00002.1, Sme2.5_18082.1_g00002.1, Sme2.5_18085.1_g00001.1, Sme2.5_18085.1_g00002.1, Sme2.5_18124.1_g00003.1, Sme2.5_18153.1_g00001.1, Sme2.5_18187.1_g00001.1, Sme2.5_18213.1_g00001.1, Sme2.5_18247.1_g00001.1, Sme2.5_18251.1_g00003.1, Sme2.5_18251.1_g00005.1, Sme2.5_18285.1_g00001.1, Sme2.5_18297.1_g00002.1, Sme2.5_18340.1_g00001.1, Sme2.5_18342.1_g00001.1, Sme2.5_18358.1_g00001.1, Sme2.5_18358.1_g00002.1, Sme2.5_18363.1_g00001.1, Sme2.5_18397.1_g00001.1,
Sme2.5_18397.1_g00002.1, Sme2.5_18420.1_g00001.1, Sme2.5_18462.1_g00001.1, Sme2.5_18469.1_g00001.1, Sme2.5_18526.1_g00001.1, Sme2.5_18713.1_g00001.1, Sme2.5_18713.1_g00002.1, Sme2.5_18713.1_g00003.1, Sme2.5_18713.1_g00004.1, Sme2.5_18742.1_g00002.1, Sme2.5_18752.1_g00001.1, Sme2.5_18754.1_g00001.1, Sme2.5_18754.1_g00002.1, Sme2.5_18762.1_g00001.1, Sme2.5_18762.1_g00002.1, Sme2.5_18783.1_g00001.1, Sme2.5_18790.1_g00001.1, Sme2.5_18790.1_g00002.1, Sme2.5_18850.1_g00001.1, Sme2.5_18863.1_g00001.1, Sme2.5_18869.1_g00001.1, Sme2.5_18889.1_g00001.1, Sme2.5_18889.1_g00002.1, Sme2.5_18890.1_g00001.1, Sme2.5_18895.1_g00002.1,
Sme2.5_18907.1_g00001.1, Sme2.5_18940.1_g00002.1, Sme2.5_18940.1_g00003.1, Sme2.5_18965.1_g00001.1, Sme2.5_18984.1_g00001.1, Sme2.5_19030.1_g00001.1, Sme2.5_19039.1_g00002.1, Sme2.5_19072.1_g00001.1, Sme2.5_19077.1_g00001.1, Sme2.5_19099.1_g00001.1, Sme2.5_19099.1_g00002.1, Sme2.5_19167.1_g00001.1, Sme2.5_19173.1_g00001.1, Sme2.5_19178.1_g00001.1, Sme2.5_19187.1_g00001.1, Sme2.5_19215.1_g00002.1, Sme2.5_19218.1_g00001.1, Sme2.5_19241.1_g00001.1, Sme2.5_19244.1_g00001.1, Sme2.5_19244.1_g00002.1, Sme2.5_19276.1_g00001.1, Sme2.5_19293.1_g00001.1, Sme2.5_19319.1_g00001.1, Sme2.5_19343.1_g00001.1, Sme2.5_19387.1_g00001.1,
Sme2.5_19389.1_g00001.1, Sme2.5_19454.1_g00001.1, Sme2.5_19472.1_g00001.1, Sme2.5_19472.1_g00002.1, Sme2.5_19472.1_g00003.1, Sme2.5_19535.1_g00001.1, Sme2.5_19537.1_g00001.1, Sme2.5_19578.1_g00001.1, Sme2.5_19670.1_g00001.1, Sme2.5_19730.1_g00002.1, Sme2.5_19738.1_g00001.1, Sme2.5_19746.1_g00001.1, Sme2.5_19768.1_g00001.1, Sme2.5_19928.1_g00001.1, Sme2.5_19979.1_g00002.1, Sme2.5_20069.1_g00001.1, Sme2.5_20077.1_g00001.1, Sme2.5_20157.1_g00001.1, Sme2.5_20198.1_g00001.1, Sme2.5_20209.1_g00001.1, Sme2.5_20224.1_g00001.1, Sme2.5_20253.1_g00001.1, Sme2.5_20255.1_g00001.1, Sme2.5_20281.1_g00001.1, Sme2.5_20388.1_g00001.1,
Sme2.5_20431.1_g00001.1, Sme2.5_20485.1_g00002.1, Sme2.5_20498.1_g00001.1, Sme2.5_20522.1_g00002.1, Sme2.5_20603.1_g00002.1, Sme2.5_20603.1_g00003.1, Sme2.5_20603.1_g00004.1, Sme2.5_20618.1_g00001.1, Sme2.5_20662.1_g00001.1, Sme2.5_20663.1_g00001.1, Sme2.5_20713.1_g00001.1, Sme2.5_20855.1_g00001.1, Sme2.5_20888.1_g00002.1, Sme2.5_20920.1_g00001.1, Sme2.5_20974.1_g00001.1, Sme2.5_20980.1_g00001.1, Sme2.5_21022.1_g00001.1, Sme2.5_21044.1_g00001.1, Sme2.5_21087.1_g00001.1, Sme2.5_21088.1_g00002.1, Sme2.5_21102.1_g00001.1, Sme2.5_21119.1_g00001.1, Sme2.5_21178.1_g00002.1, Sme2.5_21248.1_g00001.1, Sme2.5_21300.1_g00001.1,
Sme2.5_21308.1_g00001.1, Sme2.5_21351.1_g00001.1, Sme2.5_21389.1_g00002.1, Sme2.5_21423.1_g00001.1, Sme2.5_21440.1_g00001.1, Sme2.5_21440.1_g00002.1, Sme2.5_21470.1_g00001.1, Sme2.5_21584.1_g00001.1, Sme2.5_21586.1_g00001.1, Sme2.5_21643.1_g00001.1, Sme2.5_21782.1_g00001.1, Sme2.5_21823.1_g00001.1, Sme2.5_21881.1_g00001.1, Sme2.5_21918.1_g00001.1, Sme2.5_22004.1_g00001.1, Sme2.5_22045.1_g00001.1, Sme2.5_22045.1_g00002.1, Sme2.5_22054.1_g00001.1, Sme2.5_22091.1_g00001.1, Sme2.5_22100.1_g00001.1, Sme2.5_22110.1_g00001.1, Sme2.5_22153.1_g00001.1, Sme2.5_22267.1_g00001.1, Sme2.5_22308.1_g00001.1, Sme2.5_22501.1_g00001.1,
Sme2.5_22734.1_g00001.1, Sme2.5_22739.1_g00001.1, Sme2.5_22889.1_g00001.1, Sme2.5_22889.1_g00002.1, Sme2.5_23008.1_g00001.1, Sme2.5_23031.1_g00001.1, Sme2.5_23075.1_g00001.1, Sme2.5_23125.1_g00001.1, Sme2.5_23226.1_g00001.1, Sme2.5_23227.1_g00002.1, Sme2.5_23227.1_g00003.1, Sme2.5_23247.1_g00001.1, Sme2.5_23302.1_g00001.1, Sme2.5_23352.1_g00001.1, Sme2.5_23420.1_g00001.1, Sme2.5_23423.1_g00001.1, Sme2.5_23463.1_g00001.1, Sme2.5_23511.1_g00001.1, Sme2.5_23612.1_g00001.1, Sme2.5_23626.1_g00001.1, Sme2.5_23631.1_g00001.1, Sme2.5_23656.1_g00001.1, Sme2.5_23656.1_g00002.1, Sme2.5_23690.1_g00001.1, Sme2.5_23733.1_g00001.1,
Sme2.5_23749.1_g00001.1, Sme2.5_23931.1_g00001.1, Sme2.5_23958.1_g00001.1, Sme2.5_23958.1_g00002.1, Sme2.5_24005.1_g00001.1, Sme2.5_24021.1_g00001.1, Sme2.5_24057.1_g00001.1, Sme2.5_24149.1_g00001.1, Sme2.5_24245.1_g00001.1, Sme2.5_24322.1_g00001.1, Sme2.5_24327.1_g00001.1, Sme2.5_24343.1_g00001.1, Sme2.5_24583.1_g00001.1, Sme2.5_24767.1_g00001.1, Sme2.5_24834.1_g00001.1, Sme2.5_24868.1_g00001.1, Sme2.5_24927.1_g00001.1, Sme2.5_24932.1_g00001.1, Sme2.5_24983.1_g00001.1, Sme2.5_25036.1_g00001.1, Sme2.5_25275.1_g00001.1, Sme2.5_25594.1_g00001.1, Sme2.5_25594.1_g00002.1, Sme2.5_25625.1_g00001.1, Sme2.5_25749.1_g00001.1,
Sme2.5_25875.1_g00001.1, Sme2.5_25958.1_g00001.1, Sme2.5_25982.1_g00001.1, Sme2.5_26042.1_g00001.1, Sme2.5_26053.1_g00001.1, Sme2.5_26142.1_g00002.1, Sme2.5_26214.1_g00001.1, Sme2.5_26401.1_g00001.1, Sme2.5_26404.1_g00001.1, Sme2.5_26583.1_g00001.1, Sme2.5_26635.1_g00001.1, Sme2.5_26655.1_g00001.1, Sme2.5_26758.1_g00001.1, Sme2.5_26792.1_g00001.1, Sme2.5_27265.1_g00001.1, Sme2.5_27277.1_g00001.1, Sme2.5_27528.1_g00001.1, Sme2.5_27641.1_g00001.1, Sme2.5_27719.1_g00001.1, Sme2.5_27821.1_g00001.1, Sme2.5_27875.1_g00001.1, Sme2.5_27990.1_g00001.1, Sme2.5_28064.1_g00001.1, Sme2.5_28079.1_g00001.1, Sme2.5_28195.1_g00001.1,
Sme2.5_28231.1_g00001.1, Sme2.5_28295.1_g00001.1, Sme2.5_28319.1_g00001.1, Sme2.5_28578.1_g00001.1, Sme2.5_28655.1_g00001.1, Sme2.5_28682.1_g00001.1, Sme2.5_28771.1_g00001.1, Sme2.5_28772.1_g00001.1, Sme2.5_28814.1_g00001.1, Sme2.5_28940.1_g00001.1, Sme2.5_29053.1_g00001.1, Sme2.5_29053.1_g00002.1, Sme2.5_29109.1_g00001.1, Sme2.5_29132.1_g00001.1, Sme2.5_29132.1_g00002.1, Sme2.5_29219.1_g00001.1, Sme2.5_29362.1_g00001.1, Sme2.5_29402.1_g00001.1, Sme2.5_29478.1_g00001.1, Sme2.5_29528.1_g00001.1, Sme2.5_29739.1_g00001.1, Sme2.5_29816.1_g00001.1, Sme2.5_29928.1_g00001.1, Sme2.5_30068.1_g00001.1, Sme2.5_30192.1_g00001.1,
Sme2.5_30225.1_g00001.1, Sme2.5_30280.1_g00001.1, Sme2.5_30290.1_g00001.1, Sme2.5_30414.1_g00001.1, Sme2.5_30671.1_g00001.1, Sme2.5_31079.1_g00001.1, Sme2.5_31120.1_g00001.1, Sme2.5_32012.1_g00001.1, Sme2.5_32270.1_g00001.1, Sme2.5_32778.1_g00001.1, Sme2.5_33123.1_g00001.1, Sme2.5_33253.1_g00001.1, Sme2.5_33443.1_g00001.1, Sme2.5_33849.1_g00001.1

Regulon: Sme2.5_11392.1_g00002.1 targets
